Organism: Paenibacillus albus. Proteins placed by automatic annotation (unreviewed entries).

Sub-pathway: glutaryl-CoA from L-lysine
Step 6 of 6: dihydrolipoyllysine-residue succinyltransferase (EC 2.3.1.61). Genes: odhB (EJC50_21135, A0A3Q8X6Z8)
  N(6)-[(R)-dihydrolipoyl]-L-lysyl-[protein] + succinyl-CoA = N(6)-[(R)-S(8)-succinyldihydrolipoyl]-L-lysyl-[protein] + CoA [RHEA:15213]

Pathway: L-lysine degradation via saccharopine pathway (amino-acid degradation) in Paenibacillus albus.
